# Photosynthesis > photophosphorylation > photosystem II > photosynthetic acclimation > thylakoid grana stacking

Organism: Avicennia marina
Source: MapMan bin assignment (PLAZA 5.0)

Photosynthesis > photophosphorylation > photosystem II > photosynthetic acclimation > thylakoid grana stacking > regulatory factor (RIQ) (3):
MSTRG.4410, MSTRG.4482, MSTRG.9598

Photosynthesis > photophosphorylation > photosystem II > photosynthetic acclimation > thylakoid grana stacking > regulatory factor (CURT) (6):
- MSTRG.17313
- MSTRG.17384
- MSTRG.20882
- MSTRG.2594
- MSTRG.3744
- MSTRG.4823

Identifier: 1.1.1.5.4
Parent bin: Photosynthesis > photophosphorylation > photosystem II > photosynthetic acclimation
Child terms with annotated genes: Photosynthesis > photophosphorylation > photosystem II > photosynthetic acclimation > thylakoid grana stacking > regulatory factor (RIQ) (3); Photosynthesis > photophosphorylation > photosystem II > photosynthetic acclimation > thylakoid grana stacking > regulatory factor (CURT) (6)
